Molybdopterin biosynthesis in Parafrankia irregularis

Class: Cofactor biosynthesis. Proteins placed by automatic annotation (unreviewed entries).

Member: molybdopterin molybdotransferase (EC 2.10.1.1). Genes: Ga0074812_12079 (A0A0S4QTE0)
  adenylyl-molybdopterin + molybdate = Mo-molybdopterin + AMP + H(+) [RHEA:35047]
Member: GTP 3',8-cyclase (EC 4.1.99.22). Genes: moaA (Ga0074812_105231, A0A0S4QJ31)
  GTP + AH2 + S-adenosyl-L-methionine = (8S)-3',8-cyclo-7,8-dihydroguanosine 5'-triphosphate + 5'-deoxyadenosine + L-methionine + A + H(+) [RHEA:49576]
Member: cyclic pyranopterin monophosphate synthase (EC 4.6.1.17). Genes: moaC (Ga0074812_12078, A0A0S4QSV0)
  (8S)-3',8-cyclo-7,8-dihydroguanosine 5'-triphosphate = cyclic pyranopterin phosphate + diphosphate [RHEA:49580]
Other members. Genes: Ga0074812_12077 (A0A0S4QU62)
